Organism: Durio zibethinus
Source: MapMan bin assignment (PLAZA 5.0)

Genes assigned to this bin (1):
- Duzib147G0472

MapMan bin: Photosynthesis > photophosphorylation > photosystem II > assembly > assembly factor (LTO1)
Identifier: 1.1.1.3.18
Parent bin: Photosynthesis > photophosphorylation > photosystem II > assembly
